# Porphyrin metabolism - Actinobacillus succinogenes
KEGG pathway asu00860
Organism: Actinobacillus succinogenes (Prokaryotes > Bacteria > other Gammaproteobacteria > Actinobacillus)
Genes are placed on KEGG's reference pathway by orthology. The organism may not use every step.
Class: Metabolism > Metabolism of cofactors and vitamins

Porphyrins are a group of chemical compounds with the backbone ring structure consisting of four linked pyrrole units. Metal complexes of porphyrins, as well as those of corrinoids with the one-carbon shorter ring structure, play important biological roles. They include iron-containing heme, magnesium-containing chlorophyll, nickel-containing coenzyme F430 and cobalt-containing cobamide (such as vitamin B12 coenzyme) as shown in this map.

[Heme biosynthesis, plants and bacteria, glutamate => heme (module M00121, complete in this genome)]
1. L-Glutamate => L-Glutamyl-tRNA(Glu). tRNA(Glu) + L-Glutamate + ATP <=> L-Glutamyl-tRNA(Glu) + Diphosphate + AMP (R05578, EC 6.1.1.17). Catalysed by glutamyl-tRNA synthetase: Asuc_0555.
2. L-Glutamyl-tRNA(Glu) => (S)-4-Amino-5-oxopentanoate. L-Glutamyl-tRNA(Glu) + NADPH + H+ <=> (S)-4-Amino-5-oxopentanoate + tRNA(Glu) + NADP+ (R04109, EC 1.2.1.70). Catalysed by glutamyl-tRNA reductase: Asuc_1116.
3. (S)-4-Amino-5-oxopentanoate => 5-Aminolevulinate. 5-Aminolevulinate <=> (S)-4-Amino-5-oxopentanoate (R02272, EC 5.4.3.8). Catalysed by glutamate-1-semialdehyde 2,1-aminomutase: Asuc_1761.
4. 5-Aminolevulinate => Porphobilinogen. 2 5-Aminolevulinate <=> Porphobilinogen + 2 H2O (R00036, EC 4.2.1.24). Catalysed by porphobilinogen synthase: Asuc_0667.
5. Porphobilinogen => Hydroxymethylbilane. 4 Porphobilinogen + H2O <=> Hydroxymethylbilane + 4 Ammonia (R00084, EC 2.5.1.61). Catalysed by hydroxymethylbilane synthase: Asuc_0356.
6. Hydroxymethylbilane => Uroporphyrinogen III. Hydroxymethylbilane <=> Uroporphyrinogen III + H2O (R03165, EC 4.2.1.75). Catalysed by uroporphyrinogen-III synthase: Asuc_0355.
7. Uroporphyrinogen III => Coproporphyrinogen III. Uroporphyrinogen III <=> Coproporphyrinogen III + 4 CO2 (R03197, EC 4.1.1.37). Catalysed by uroporphyrinogen decarboxylase: Asuc_1982.
8. Coproporphyrinogen III => Protoporphyrinogen IX. Coproporphyrinogen III + 2 S-Adenosyl-L-methionine <=> Protoporphyrinogen IX + 2 CO2 + 2 L-Methionine + 2 5'-Deoxyadenosine (R06895, EC 1.3.98.3). Catalysed by oxygen-independent coproporphyrinogen III oxidase: Asuc_0382.
9. Protoporphyrinogen IX => Protoporphyrin. Protoporphyrinogen IX + 3 Quinone <=> Protoporphyrin + 3 Hydroquinone (R09489, EC 1.3.5.3). Catalysed by menaquinone-dependent protoporphyrinogen oxidase: Asuc_0513.
10. Protoporphyrin => Heme. Protoporphyrin + Fe2+ <=> Heme + 2 H+ (R00310, EC 4.98.1.1). Catalysed by protoporphyrin/coproporphyrin ferrochelatase: Asuc_1562.

[Siroheme biosynthesis, glutamyl-tRNA => siroheme (module M00846, complete in this genome)]
1. L-Glutamyl-tRNA(Glu) => (S)-4-Amino-5-oxopentanoate. Reaction R04109 (Asuc_1116), as in step 2 of module M00121.
2. (S)-4-Amino-5-oxopentanoate => 5-Aminolevulinate. Reaction R02272 (Asuc_1761), as in step 3 of module M00121.
3. 5-Aminolevulinate => Porphobilinogen. Reaction R00036 (Asuc_0667), as in step 4 of module M00121.
4. Porphobilinogen => Hydroxymethylbilane. Reaction R00084 (Asuc_0356), as in step 5 of module M00121.
5. Hydroxymethylbilane => Uroporphyrinogen III. Reaction R03165 (Asuc_0355), as in step 6 of module M00121.
6. Uroporphyrinogen III => Precorrin 2. 2 S-Adenosyl-L-methionine + Uroporphyrinogen III <=> 2 S-Adenosyl-L-homocysteine + Precorrin 2 (R03194, EC 2.1.1.107). Catalysed by uroporphyrin-III C-methyltransferase / precorrin-2 dehydrogenase / sirohydrochlorin ferrochelatase: Asuc_1691; uroporphyrin-III C-methyltransferase: Asuc_0354.
7. Precorrin 2 => Sirohydrochlorin. Precorrin 2 + NAD+ <=> Sirohydrochlorin + NADH + H+ (R03947, EC 1.3.1.76). Catalysed by uroporphyrin-III C-methyltransferase / precorrin-2 dehydrogenase / sirohydrochlorin ferrochelatase: Asuc_1691.
8. Sirohydrochlorin => Siroheme. Siroheme + 2 H+ <=> Fe2+ + Sirohydrochlorin (R02864, EC 4.99.1.4). Catalysed by uroporphyrin-III C-methyltransferase / precorrin-2 dehydrogenase / sirohydrochlorin ferrochelatase: Asuc_1691.

[Further reactions]
  Coproporphyrin III => Fe-coproporphyrin III. Fe-coproporphyrin III + 2 H+ <=> Coproporphyrin III + Fe2+ (R11329, EC 4.99.1.9). Catalysed by protoporphyrin/coproporphyrin ferrochelatase: Asuc_1562.
  Uroporphyrinogen I => Coproporphyrinogen I. Uroporphyrinogen I <=> Coproporphyrinogen I + 4 CO2 (R04972, EC 4.1.1.37). Catalysed by uroporphyrinogen decarboxylase: Asuc_1982.
  Fe2+ => Fe3+. Oxygen + 4 Fe2+ + 4 H+ <=> 4 Fe3+ + 2 H2O (R00078, EC 1.16.3.1). Catalysed by bacterioferritin: Asuc_1652.

[Compounds on the reference map, across all species]
L-Glutamate; Heme; Glycine; L-Threonine; Cobamide coenzyme; 5-Aminolevulinate; Bilirubin; Biliverdin; Cytochrome c; Cob(II)alamin; Siroheme; Cob(I)alamin; Porphobilinogen; Aquacob(III)alamin; Hydroxymethylbilane; Uroporphyrinogen III; Protoporphyrinogen IX; Hemoglobin; Chlorophyllide; Protoporphyrin; Precorrin 2; Uroporphyrin III; 4,5-Dioxopentanoate; Cyanocobalamin; Protochlorophyllide; L-Glutamyl-tRNA(Glu); Transferrin[Fe(II)]2; Dimethylbenzimidazole; Transferrin[Fe(III)]2; (R)-1-Aminopropan-2-ol; Coproporphyrinogen III; Aminoimidazole ribotide; Magnesium protoporphyrin; (S)-4-Amino-5-oxopentanoate; D-1-Aminopropan-2-ol O-phosphate; Magnesium protoporphyrin monomethyl ester; N1-(5-Phospho-alpha-D-ribosyl)-5,6-dimethylbenzimidazole; Chlorophyll a; Chlorophyll b; Uroporphyrinogen I; Uroporphyrin I; Coproporphyrinogen I; Coproporphyrin I; Coproporphyrin III; Precorrin 3A; Cobyrinate; Cobinamide; alpha-Ribazole; Coenzyme F430; Sirohydrochlorin; Apoferritin; Apotransferrin; Oxyhemoglobin; Myoglobin; Cytochrome a; Catalase; Peroxidase; (3Z)-Phycocyanobilin; Bilirubin beta-diglucuronide; L-Urobilinogen; I-Urobilinogen; D-Urobilinogen; L-Urobilin; Urobilin; D-Urobilin; Pheophytin a; Bacteriopheophytin; (3Z)-Phycoerythrobilin; (3Z)-Phytochromobilin; Precorrin 6Y; Precorrin 6X; Hydrogenobyrinate; Precorrin 3B; Precorrin 4; Precorrin 8X; Precorrin 5; Hydrogenobyrinate a,c diamide; Cob(II)yrinate a,c diamide; Cob(I)yrinate a,c diamide; Adenosyl cobyrinate a,c diamide; Adenosyl cobyrinate hexaamide; Adenosyl cobinamide; Adenosyl cobinamide phosphate; Adenosine-GDP-cobinamide; Bacteriochlorophyll a; Bacteriochlorophyll b; Cobalt-sirohydrochlorin; Cobalt-precorrin 4; Cobalt-precorrin 6; Cobalt-dihydro-precorrin 6; Cobalt-precorrin 8; 15,16-Dihydrobiliverdin; 13(1)-Hydroxy-magnesium-protoporphyrin IX 13-monomethyl ester; 13(1)-Oxo-magnesium-protoporphyrin IX 13-monomethyl ester; Divinylprotochlorophyllide; Divinyl chlorophyllide a; Divinylchlorophyll a; Zn-Bacteriochlorophyll a; L-Threonine O-3-phosphate; Fe2+; Fe3+; Heme A; Heme O; Cobalt-precorrin 5A; Cobalt-precorrin 5B; Cobalt-precorrin 7; 7(1)-Hydroxychlorophyllide a; Chlorophyllide b; Cobalt-factor III; Pheophorbide a; Red chlorophyll catabolite; Pyropheophorbide a; Primary fluorescent chlorophyll catabolite; 7(1)-Hydroxychlorophyll a; 3-Vinylbacteriochlorophyllide a; 3-Hydroxyethylbacteriochlorophyllide a; 3-Hydroxyethylchlorophyllide a; Bacteriochlorophyllide a; Bacteriochlorophyllide b; 8-Ethyl-12-methyl-3-vinylbacteriochlorophyllide d; Bacteriochlorophyllide d; Bacteriochlorophyllide c; Bacteriochlorophyll d; Bacteriochlorophyll c; Ferritin; 5-Oxo-delta-bilirubin; Geranylgeranyl bacteriochlorophyllide a; Fe-coproporphyrin III; 8,12-Diethyl-3-vinylbacteriochlorophyllide d; 12-Ethyl-8-propyl-3-vinylbacteriochlorophyllide d; 12-Ethyl-8-isobutyl-3-vinylbacteriochlorophyllide d; 8-Ethyl-12-methylbacteriochlorophyllide d; 8,12-Diethylbacteriochlorophyllide d; 12-Ethyl-8-propylbacteriochlorophyllide d; 12-Ethyl-8-isobutylbacteriochlorophyllide d; Geranylgeranyl bacteriochlorophyllide b; Nickel-sirohydrochlorin; Nickel-sirohydrochlorin a,c-diamide; 15,17(3)-Seco-F430-17(3)-acid; Bacteriochlorophyllide e; Biliverdin-IX-delta; Biliverdin-IX-beta; 5-Hydroxybenzimidazole; 12,18-Didecarboxysiroheme; Dihydro-heme d1; Heme d1; 5-Methoxybenzimidazole; 5-Methoxy-6-methylbenzimidazole

[Modules complete in this genome]
  Heme biosynthesis, plants and bacteria, glutamate => heme (M00121)
  Siroheme biosynthesis, glutamyl-tRNA => siroheme (M00846)

[Related pathways]
  Purine metabolism; Alanine, aspartate and glutamate metabolism; Glycine, serine and threonine metabolism; Riboflavin metabolism
